Pathway: Histidine metabolism - Methanosphaerula palustris
KEGG pathway mpl00340
Organism: Methanosphaerula palustris (Prokaryotes > Archaea > Methanobacteriota > Methanosphaerula)
The steps and any description are KEGG's general ones. This genome's genes are matched to them by orthology.
Class: Metabolism > Amino acid metabolism

## Histidine biosynthesis, PRPP => histidine (module M00026, complete in this genome)
Step 1: 5-Phospho-alpha-D-ribose 1-diphosphate <=> 1-(5-Phospho-D-ribosyl)-ATP. 1-(5-Phospho-D-ribosyl)-ATP + Diphosphate <=> ATP + 5-Phospho-alpha-D-ribose 1-diphosphate (R01071, EC 2.4.2.17). Catalysed by ATP phosphoribosyltransferase: Mpal_1745.
Step 2: 1-(5-Phospho-D-ribosyl)-ATP => Phosphoribosyl-AMP. 1-(5-Phospho-D-ribosyl)-ATP + H2O <=> Phosphoribosyl-AMP + Diphosphate (R04035, EC 3.6.1.31). Catalysed by phosphoribosyl-ATP pyrophosphohydrolase: Mpal_0438.
Step 3: Phosphoribosyl-AMP => 5-(5-Phospho-D-ribosylaminoformimino)-1-(5-phosphoribosyl)-imidazole-4-carboxamide. Phosphoribosyl-AMP + H2O <=> 5-(5-Phospho-D-ribosylaminoformimino)-1-(5-phosphoribosyl)-imidazole-4-carboxamide (R04037, EC 3.5.4.19). Catalysed by phosphoribosyl-AMP cyclohydrolase: Mpal_0688.
Step 4: 5-(5-Phospho-D-ribosylaminoformimino)-1-(5-phosphoribosyl)-imidazole-4-carboxamide <=> N-(5'-Phospho-D-1'-ribulosylformimino)-5-amino-1-(5''-phospho-D-ribosyl)-4-imidazolecarboxamide (R04640, EC 5.3.1.16). Catalysed by phosphoribosylformimino-5-aminoimidazole carboxamide ribotide isomerase: Mpal_1746, Mpal_2062.
Step 5: N-(5'-Phospho-D-1'-ribulosylformimino)-5-amino-1-(5''-phospho-D-ribosyl)-4-imidazolecarboxamide => D-erythro-1-(Imidazol-4-yl)glycerol 3-phosphate. N-(5'-Phospho-D-1'-ribulosylformimino)-5-amino-1-(5''-phospho-D-ribosyl)-4-imidazolecarboxamide + L-Glutamine <=> D-erythro-1-(Imidazol-4-yl)glycerol 3-phosphate + 1-(5'-Phosphoribosyl)-5-amino-4-imidazolecarboxamide + L-Glutamate (R04558, EC 4.3.2.10). Catalysed by imidazole glycerol-phosphate synthase subunit HisF: Mpal_0568; imidazole glycerol-phosphate synthase subunit HisH: Mpal_2088.
Step 6: D-erythro-1-(Imidazol-4-yl)glycerol 3-phosphate => 3-(Imidazol-4-yl)-2-oxopropyl phosphate. D-erythro-1-(Imidazol-4-yl)glycerol 3-phosphate <=> 3-(Imidazol-4-yl)-2-oxopropyl phosphate + H2O (R03457, EC 4.2.1.19). Catalysed by imidazoleglycerol-phosphate dehydratase / histidinol-phosphatase: Mpal_1747.
Step 7: 3-(Imidazol-4-yl)-2-oxopropyl phosphate <=> L-Histidinol phosphate. L-Histidinol phosphate + 2-Oxoglutarate <=> 3-(Imidazol-4-yl)-2-oxopropyl phosphate + L-Glutamate (R03243, EC 2.6.1.9). Catalysed by histidinol-phosphate aminotransferase: Mpal_0067.
Step 8: L-Histidinol phosphate => L-Histidinol. L-Histidinol phosphate + H2O <=> L-Histidinol + Orthophosphate (R03013, EC 3.1.3.15). Catalysed by imidazoleglycerol-phosphate dehydratase / histidinol-phosphatase: Mpal_1747.
Step 9: L-Histidinol => L-Histidinal. L-Histidinol + NAD+ <=> L-Histidinal + NADH + H+ (R03012, EC 1.1.1.23). Catalysed by histidinol dehydrogenase: Mpal_2206.
Step 10: L-Histidinal => L-Histidine. L-Histidinal + H2O + NAD+ <=> L-Histidine + NADH + H+ (R01163, EC 1.1.1.23). Catalysed by histidinol dehydrogenase: Mpal_2206.

## Modules complete in this genome
* Histidine biosynthesis, PRPP => histidine (M00026)
